TCA cycle in Ulvibacter litoralis DSM 16195
Subsystem of EMBL GEMs Ulvibacter litoralis DSM 16195, a genome-scale metabolic model of Ulvibacter litoralis DSM 16195. It holds 3 reactions and 5 genes.
The model file names no subsystems; reactions are grouped by the subsystem or pathway that their identifiers have in BiGG, VMH, KEGG or MetaCyc, so a group may be only a fragment of its pathway.

- ATP + Bicarbonate + Pyruvate => ADP + H+ + Oxaloacetate + Phosphate in the cytosol. Pyruvate carboxylase (EC 6.4.1.1), encoded by WP_093141574.1 or WP_093143903.1.
- NAD+ + Dihydrolipoamide => H+ + NADH + Lipoamide in the cytosol. Pyruvate dehydrogenase (dihydrolipoamide dehydrogenase) reversible (EC 1.8.1.4), encoded by WP_093143766.1 or WP_093144676.1.
- 2-Oxoglutarate + H+ + Lipoamide <=> CO2 + S Succinyldihydrolipoamide in the cytosol. Oxoglutarate dehydrogenase (lipoamide) (EC 1.2.4.2), encoded by WP_093141508.1.

Genes: WP_093141508.1, WP_093141574.1, WP_093143903.1, WP_093143766.1, WP_093144676.1